Lipoprotein biosynthesis (diacylglyceryl transfer) in Thermoanaerobacter thermocopriae

Class: Protein modification. Proteins placed by automatic annotation (unreviewed entries).

Member: phosphatidylglycerol--prolipoprotein diacylglyceryl transferase (EC 2.5.1.145). Genes: lgt (Thit_1537, D3T3J1)
  L-cysteinyl-[prolipoprotein] + a 1,2-diacyl-sn-glycero-3-phospho-(1'-sn-glycerol) = an S-1,2-diacyl-sn-glyceryl-L-cysteinyl-[prolipoprotein] + sn-glycerol 1-phosphate + H(+) [RHEA:56712]
